# Fusobacterium animalis KCOM 1325

Carbohydrate-active enzymes of this genome, by CAZy family (locus or protein name [GenBank protein]).
Taxonomy ID: 76859
Lineage: cellular organisms; Bacteria; Fusobacteriati; Fusobacteriota; Fusobacteriia; Fusobacteriales; Fusobacteriaceae; Fusobacterium
Glycoside Hydrolases (GH) in 4 proteins; GlycosylTransferases (GT) in 27 proteins; Carbohydrate Esterases (CE) in 5 proteins; Carbohydrate-Binding Modules (CBM) in 3 proteins

GH73
  RO08_09035 [ALF22441.1]
GH77
  RO08_04790 [ALF21637.1]
GT1
  RO08_08775 [ALF22391.1]
GT2
  RO08_02860 [ALF21262.1]
  RO08_05530 [ALF21780.1]
  RO08_06230 [ALF21916.1]
  RO08_02760 [ALF21243.1]
  RO08_08765 [ALF22389.1]
GT4
  RO08_09345 [ALF22502.1]
  RO08_02850 [ALF21260.1]
  RO08_09355 [ALF22504.1]
GT4+CE4
  RO08_02245 [ALF21144.1]
GT5
  RO08_04765 [ALF21632.1]
GT9
  RO08_04005 [ALF21486.1]
  RO08_06225 [ALF21915.1]
  RO08_06210 [ALF21912.1]
  RO08_02830 [ALF21256.1]
  RO08_06220 [ALF21914.1]
GT19
  RO08_05985 [ALF21870.1]
GT28
  RO08_01340 [ALF20985.1]
GT30
  RO08_09135 [ALF22461.1]
GT32
  RO08_02870 [ALF21264.1]
GT35
  RO08_04785 [ALF21636.1]
GT51
  RO08_06310 [ALF21932.1]
  RO08_06055 [ALF21883.1]
GT104
  RO08_03275 [ALF21343.1]
GT119
  RO08_03840 [ALF21453.1]
  RO08_09870 [ALF22597.1]
GT121
  RO08_02885 [ALF21267.1]
CE4
  RO08_02865 [ALF21263.1]
  RO08_02855 [ALF21261.1]
CE9
  RO08_05925 [ALF21858.1]
CE11
  RO08_06005 [ALF21874.1]
CBM48+GH13
  RO08_04780 [ALF21635.1]
  RO08_05770 [ALF21827.1]
CBM50+CBM50
  RO08_06560 [ALF21979.1]